Cyclin A/B1/B2 associated events during G2/M transition

Organism: Canis familiaris
Source: Reactome R-CFA-69273

Inferred computationally, by protein orthology, from the curated human pathway; names of forms and residue numbers follow that pathway's proteins.

PMID: 11238451, 15876871, 31469407, 10354564, 18228324, 36105360, 10395539, 35402801, 17533373, 33030403, 30736436, 7737117, 31712253, 31078132

Parent pathway: G2/M Transition

Steps in order:

Reaction 1: Translocation of Cdc25 to the nucleus
Equation: CDC25 [cytosol] => CDC25 [nucleoplasm]
Where:
  CDC25 = any of CDC25A, CDC25B, phospho-CDC25C {O-phospho-L-serine at 198}
PMID: 15572030, 11063929, 11313932, 15456846
Follows, from another pathway: Activation of Cdc25C (in Polo-like kinase mediated events)
Followed by: step 2, step 4, step 16, step 25

Reaction 2: Translocation of Cdc25B to the cytoplasm
Equation: CDC25B [nucleoplasm] => CDC25B [cytosol]
PMID: 15456846
Followed by: step 21

Reaction 3: WEE1 phosphorylates CCNA:CDK1
Equation: ATP + CCNA:p-T14,T161-CDK1 => ADP + CCNA:p-T14,Y15,T161-CDK1
Takes place in: nucleoplasm
Enzyme or catalyst: WEE1, protein tyrosine kinase activity (EC 2.7.10.2)
Where:
  CCNA:p-T14,T161-CDK1 = any of CCNA2:p-T14,T161-CDK1, CCNA1:p-T14,T161-CDK1
  CCNA2:p-T14,T161-CDK1 = complex of CCNA2, phospho-CDK1 {O-phospho-L-threonine at 14, O-phospho-L-threonine at 161}
  CCNA1:p-T14,T161-CDK1 = complex of CCNA1, phospho-CDK1 {O-phospho-L-threonine at 14, O-phospho-L-threonine at 161}
  CCNA:p-T14,Y15,T161-CDK1 = any of CCNA2:p-T14,Y15,T161-CDK1, CCNA1:p-T14,Y15,T161-CDK1
  CCNA2:p-T14,Y15,T161-CDK1 = complex of CCNA2, phospho-CDK1 {O-phospho-L-threonine at 161, O-phospho-L-threonine at 14, O4'-phospho-L-tyrosine at 15}
  CCNA1:p-T14,Y15,T161-CDK1 = complex of CCNA1, phospho-CDK1 {O-phospho-L-threonine at 161, O-phospho-L-threonine at 14, O4'-phospho-L-tyrosine at 15}
PMID: 28591578, 21900495, 7743995
Followed by: step 4

Reaction 4: CDC25A dephosphorylates CCNA:CDK1
Equation: 2 H2O + CCNA:p-T14,Y15,T161-CDK1 => 2 Pi + CCNA:p-T161-CDK1
Takes place in: nucleoplasm
Enzyme or catalyst: CDC25A, phosphoprotein phosphatase activity (EC 3.1.3.55)
Where:
  CCNA:p-T161-CDK1 = any of CCNA2:p-T161-CDK1, CCNA1:p-T161-CDK1
  CCNA2:p-T161-CDK1 = complex of CCNA2, phospho-CDK1 {O-phospho-L-threonine at 161}
  CCNA1:p-T161-CDK1 = complex of CCNA1, phospho-CDK1 {O-phospho-L-threonine at 161}
PMID: 36717077, 19192479, 15107615
Followed by: step 5, step 26

Reaction 5: CDK1 phosphorylates CCNA
Equation: ATP + CCNA:p-T161-CDK1 => ADP + p-S-CCNA:p-T161-CDK1
Takes place in: nucleoplasm
Enzyme or catalyst: CCNA:p-T161-CDK1, cyclin-dependent protein serine/threonine kinase activity (active unit: phospho-CDK1 {O-phospho-L-threonine at 161}) (EC 2.7.11.22)
Where:
  p-S-CCNA:p-T161-CDK1 = any of p-S154-CCNA2:p-T161-CDK1, p-S183-CCNA1:p-T161-CDK1
  p-S154-CCNA2:p-T161-CDK1 = complex of phospho-CCNA2, phospho-CDK1 {O-phospho-L-threonine at 161}
  phospho-CCNA2: with O-phospho-L-serine at 154
  p-S183-CCNA1:p-T161-CDK1 = complex of phospho-CCNA1, phospho-CDK1 {O-phospho-L-threonine at 161}
  phospho-CCNA1: with O-phospho-L-serine at 183
PMID: 28591578, 21816347, 10652300
Followed by: step 10, step 15, step 14, step 12, step 6, step 13, step 16, step 9, step 11

Reaction 6: CCNA:CDK1 complex translocates to the cytosol
Equation: p-S-CCNA:p-T161-CDK1 [nucleoplasm] => p-S-CCNA:p-T161-CDK1 [cytosol]
PMID: 28591578, 33402344
Followed by: step 8
Leads on, in another pathway, to: CCNB:CDK1 phosphorylates BORA (in Regulation of PLK1 Activity at G2/M Transition)

Reaction 7: Wee1-mediated phosphorylation of Cyclin B1:phospho-Cdc2 complexes
Equation: CCNB1:p-T14,T161-CDK1 + ATP => ADP + CCNB1:p-T14,Y15,T161-CDK1
Takes place in: nucleoplasm
Enzyme or catalyst: WEE1, protein tyrosine kinase activity (EC 2.7.10.2)
Negative regulators: p-S-CCNA:p-T161-CDK1
Where:
  CCNB1:p-T14,T161-CDK1 = complex of Homologues of CCNB1, phospho-CDK1 {O-phospho-L-threonine at 14, O-phospho-L-threonine at 161}
  Homologues of CCNB1 = any of CCNB1, A0A8I3NMS6
  CCNB1:p-T14,Y15,T161-CDK1 = complex of Homologues of CCNB1, phospho-CDK1 {O-phospho-L-threonine at 161, O-phospho-L-threonine at 14, O4'-phospho-L-tyrosine at 15}
PMID: 20347419, 21900495, 8428596, 1384126, 7743995, 1836978
Followed by: step 20, step 25

Reaction 8: CCNA:CDK1 phosphorylates BORA
Equation: 9 ATP + BORA => phospho-BORA {O-phospho-L-threonine at 15, O-phospho-L-serine at 27, O-phospho-L-serine at 41, O-phospho-L-threonine at 52, O-phospho-L-serine at 112, O-phospho-L-serine at 252, O-phospho-L-serine at 274, O-phospho-L-serine at 278, O-phospho-L-serine at 375} + 9 ADP
Takes place in: cytosol
Enzyme or catalyst: p-S-CCNA:p-T161-CDK1, cyclin-dependent protein serine/threonine kinase activity (active unit: phospho-CDK1 {O-phospho-L-threonine at 161}) (EC 2.7.11.22)
PMID: 28591578, 33402344, 29870721, 27068477, 33771996
Leads on, in another pathway, to: BORA binds PLK1 and AURKA (in Regulation of PLK1 Activity at G2/M Transition)

Reaction 9: CCNA:CDK1 phosphorylates SGO1
Equation: SGO1 [nucleoplasm] + ATP [nucleoplasm] => p-S-SGO1 [nucleoplasm] + ADP [cytosol]
Enzyme or catalyst: p-S-CCNA:p-T161-CDK1 [nucleoplasm], cyclin-dependent protein serine/threonine kinase activity (active unit: phospho-CDK1 {O-phospho-L-threonine at 161}) (EC 2.7.11.22)
Where:
  p-S-SGO1: with O-phospho-L-threonine at 346
PMID: 29154753, 23242214, 21816347

Reaction 10: CCNA:CDK1 phosphorylates OBI1
Equation: OBI1 + ATP => phospho-OBI1 + ADP
Takes place in: nucleoplasm
Enzyme or catalyst: p-S-CCNA:p-T161-CDK1, cyclin-dependent protein serine/threonine kinase activity (active unit: phospho-CDK1 {O-phospho-L-threonine at 161}) (EC 2.7.11.22)
Where:
  phospho-OBI1: with O-phospho-L-serine at 719
PMID: 31160578, 21816347

Reaction 11: CCNA:CDK1 phosphorylates TICRR
Equation: 4 ATP + TICRR => phospho-TICRR + 4 ADP
Takes place in: nucleoplasm
Enzyme or catalyst: p-S-CCNA:p-T161-CDK1, cyclin-dependent protein serine/threonine kinase activity (active unit: phospho-CDK1 {O-phospho-L-threonine at 161}) (EC 2.7.11.22)
Where:
  phospho-TICRR: with O-phospho-L-serine at 441, O-phospho-L-serine at 838, O-phospho-L-serine at 923, O-phospho-L-threonine at 1260
PMID: 23864661, 22431511, 21816347, 25737283, 20116089, 21646402

Reaction 12: CCNA:CDK1 phosphorylates MIS18BP1
Equation: ATP + MIS18BP1 => ADP + phospho-MIS18BP1
Takes place in: nucleoplasm
Enzyme or catalyst: p-S-CCNA:p-T161-CDK1, cyclin-dependent protein serine/threonine kinase activity (active unit: phospho-CDK1 {O-phospho-L-threonine at 161}) (EC 2.7.11.22)
Where:
  phospho-MIS18BP1: with O-phospho-L-threonine at 653
PMID: 29154753, 28017591, 17199038

Reaction 13: CCNA:CDK1 phosphorylates FZR1
Equation: FZR1 [nucleoplasm] + ATP [nucleoplasm] => phospho-FZR1 [nucleoplasm] + ADP [cytosol]
Enzyme or catalyst: p-S-CCNA:p-T161-CDK1 [nucleoplasm], cyclin-dependent protein serine/threonine kinase activity (active unit: phospho-CDK1 {O-phospho-L-threonine at 161}) (EC 2.7.11.22)
Where:
  phospho-FZR1: with O-phospho-L-serine at 151
PMID: 29154753, 15203007, 18669648, 16582612, 25562820, 16854973, 21816347, 10679238

Reaction 14: CCNA:CDK1 phosphorylates HJURP
Equation: HJURP + 2 ATP => phospho-HJURP + 2 ADP
Takes place in: nucleoplasm
Enzyme or catalyst: p-S-CCNA:p-T161-CDK1, cyclin-dependent protein serine/threonine kinase activity (active unit: phospho-CDK1 {O-phospho-L-threonine at 161}) (EC 2.7.11.22)
Where:
  phospho-HJURP: with O-phospho-L-serine at 211, O-phospho-L-serine at 412
PMID: 29154753, 28017591, 19410544, 19410545

Reaction 15: CCNA:CDK1 phosphorylates WEE1
Equation: 2 ATP + WEE1 => p-T187,T190-WEE1 + 2 ADP
Takes place in: nucleoplasm
Enzyme or catalyst: p-S-CCNA:p-T161-CDK1, cyclin-dependent protein serine/threonine kinase activity (active unit: phospho-CDK1 {O-phospho-L-threonine at 161}) (EC 2.7.11.22)
Where:
  p-T187,T190-WEE1: with O-phospho-L-threonine at 187, O-phospho-L-threonine at 190
PMID: 29154753, 20347419, 21816347

Reaction 16: CCNA:CDK1 phosphorylates CDC25B
Equation: CDC25B + ATP => p-S-CDC25B + ADP
Takes place in: nucleoplasm
Enzyme or catalyst: p-S-CCNA:p-T161-CDK1, cyclin-dependent protein serine/threonine kinase activity (active unit: phospho-CDK1 {O-phospho-L-threonine at 161}) (EC 2.7.11.22)
Where:
  p-S-CDC25B: with O-phospho-L-serine
PMID: 29154753, 9407044

Reaction 17: Formation of Cyclin B:Cdc2 complexes
Equation: CDK1 + CCNB => CCNB:CDK1
Takes place in: cytosol
Where:
  CCNB = any of Homologues of CCNB1, CCNB2
  CCNB:CDK1 = complex of CDK1, CCNB
PMID: 10395539, 11238451, 17533373, 1717476, 7737117
Followed by: step 18

Reaction 18: Myt-1 mediated phosphorylation of Cyclin B:Cdc2 complexes
Equation: CCNB:CDK1 + ATP => CCNB:p-T14-CDK1 + ADP
Takes place in: cytosol
Enzyme or catalyst: PKMYT1, protein serine/threonine kinase activity (EC 2.7.11.-)
Where:
  CCNB:p-T14-CDK1 = complex of p-T14-CDK1, CCNB
  p-T14-CDK1: with O-phospho-L-threonine at 14
PMID: 9001210, 33207203, 9268380
Followed by: step 19

Reaction 19: Translocation of Cyclin B1:phospho-Cdc2 complexes to the nucleus
Equation: cytoplasmic Cyclin B1:Cdc2 complexes [cytosol] => nuclear Cyclin B1:Cdc2 complexes [nucleoplasm]
Where:
  cytoplasmic Cyclin B1:Cdc2 complexes = any of Cyclin B1:phospho-Cdc2 ( Thr 14), CCNB1:p-T14,Y15,T161-CDK1, phospho-cyclin B1(CRS):phosph-Cdc2(Thr 161)
  Cyclin B1:phospho-Cdc2 ( Thr 14) = complex of p-T14-CDK1, Homologues of CCNB1
  phospho-cyclin B1(CRS):phosph-Cdc2(Thr 161) = complex of phospho-CDK1 {O-phospho-L-threonine at 161}, Homologues of p-4S-CCNB1
  Homologues of p-4S-CCNB1 = any of p-4S-CCNB1, p-4S-CCNB1 homologue A0A8I3NMS6
  p-4S-CCNB1: with O-phospho-L-serine at 126, O-phospho-L-serine at 128, O-phospho-L-serine at 133, O-phospho-L-serine at 147
  p-4S-CCNB1 homologue A0A8I3NMS6: with O-phospho-L-serine at 126, O-phospho-L-serine at 128, O-phospho-L-serine at 133, O-phospho-L-serine at 147
  nuclear Cyclin B1:Cdc2 complexes = any of CCNB1:p-T14-CDK1, CCNB1:p-T14,Y15,T161-CDK1, p-4S-CCNB1:p-T161-CDK1
  CCNB1:p-T14-CDK1 = complex of Homologues of CCNB1, p-T14-CDK1
  p-4S-CCNB1:p-T161-CDK1 = complex of Homologues of p-4S-CCNB1, phospho-CDK1 {O-phospho-L-threonine at 161}
PMID: 10393926, 9679058, 9670027
Followed by: step 20, step 25

Reaction 20: Translocation of Cyclin B1:phospho-Cdc2 to the cytoplasm
Equation: CCNB1:p-T14,Y15,T161-CDK1 [nucleoplasm] => CCNB1:p-T14,Y15,T161-CDK1 [cytosol]
Activated by: XPO1 [nucleoplasm]
PMID: 9679058, 9670027
Followed by: step 21

Reaction 21: Dephosphorylation of cytoplasmic Cyclin B1/B2:phospho-Cdc2 (Thr 14, Tyr 15) complexes by CDC25B
Equation: 2 H2O + CCNB1,CCNB2:p-T14,Y15,T161-CDK1 => CCNB1,CCNB2:p-T161-CDK1 + 2 Pi
Takes place in: cytosol
Enzyme or catalyst: CDC25B, phosphoprotein phosphatase activity (EC 3.1.3.55)
Where:
  CCNB1,CCNB2:p-T14,Y15,T161-CDK1 = any of CCNB1:p-T14,Y15,T161-CDK1, CCNB2:p-T14,Y15,T161-CDK1
  CCNB2:p-T14,Y15,T161-CDK1 = complex of phospho-CDK1 {O-phospho-L-threonine at 161, O-phospho-L-threonine at 14, O4'-phospho-L-tyrosine at 15}, CCNB2
  CCNB1,CCNB2:p-T161-CDK1 = any of CCNB1:p-T161-CDK1, CCNB2:p-T161-CDK1
  CCNB1:p-T161-CDK1 = complex of phospho-CDK1 {O-phospho-L-threonine at 161}, Homologues of CCNB1
  CCNB2:p-T161-CDK1 = complex of phospho-CDK1 {O-phospho-L-threonine at 161}, CCNB2
PMID: 10827953, 8440392, 18384749, 20360007, 12754270, 15107615, 12411508, 18604163, 8119945, 12524548, 15456846, 8428594, 1836978
Follows, from another pathway: Inactivation of Myt1 kinase (in Polo-like kinase mediated events)
Followed by: step 22
Leads on, in another pathway, to: CCNB:CDK1 phosphorylates BORA (in Regulation of PLK1 Activity at G2/M Transition); Mitotic phosphorylation-induced dissociation of GTSE1 from microtubule plus ends (in The role of GTSE1 in G2/M progression after G2 checkpoint); CDK1:CCNB phosphorylates NEK9 (in Activation of NIMA Kinases NEK9, NEK6, NEK7); CDK1 phosphorylates NUP98 (in Nuclear Pore Complex (NPC) Disassembly)

Reaction 22: Phosphorylation of Cyclin B1 in the CRS domain
Equation: 4 ATP + CCNB1:p-T161-CDK1 => phospho-cyclin B1(CRS):phosph-Cdc2(Thr 161) + 4 ADP
Takes place in: cytosol
Enzyme or catalyst: CRS kinase, protein serine/threonine kinase activity (EC 2.7.11.-)
Where:
  CRS kinase = any of CCNB1:p-T161-CDK1, PLK1
PMID: 10395539
Followed by: step 23

Reaction 23: Translocation of CRS phosphorylated Cyclin B1:Cdc2 complexes
Equation: phospho-cyclin B1(CRS):phosph-Cdc2(Thr 161) [cytosol] => p-4S-CCNB1:p-T161-CDK1 [nucleoplasm]
PMID: 10395539
Followed by: step 25

Reaction 24: Translocation of active Cdc25C to the nucleus
Equation: phospho-CDC25C {O-phospho-L-serine at 198} [cytosol] => phospho-CDC25C {O-phospho-L-serine at 198} [nucleoplasm]
PMID: 11063929, 18384749, 11897663
Follows, from another pathway: Activation of Cdc25C (in Polo-like kinase mediated events)
Followed by: step 25

Reaction 25: Dephosphorylation of nuclear Cyclin B1:phospho-Cdc2 (Thr 14, Tyr15) complexes by Cdc25 phosphatases
Equation: 2 H2O + CCNB1:p-T14,Y15,T161-CDK1 => 2 Pi + CCNB1:p-T161-CDK1
Takes place in: nucleoplasm
Enzyme or catalyst: CDC25, phosphoprotein phosphatase activity (EC 3.1.3.55)
PMID: 1828290
Follows, from another pathway: Inactivation of Wee1 kinase (in Polo-like kinase mediated events)
Followed by: step 26
Leads on, in another pathway, to: Free APC/C phosphorylated by Cyclin B:Cdc2 (in Phosphorylation of the APC/C); CCNB1:p-T160-CDK1 phosphorylates NUMA1 (in Mitotic Prophase); CDK1 phosphorylates PHF8 (in Condensation of Prophase Chromosomes); Phosphorylation of Cdh1 by Cyclin B1:Cdc2 (in Regulation of APC/C activators between G1/S and early anaphase); CDK1 phosphorylates condensin II subunit NCAPD3 (in Condensation of Prophase Chromosomes); Phosphorylation of the Emi1 DSGxxS degron by Cyclin B:Cdc2 (in Phosphorylation of Emi1); Association of Cyclin B:Cdc2 with Cdc20:APC/C complex (in APC/C:Cdc20 mediated degradation of Cyclin B); CDK1 phosphorylates RUNX2 (in Transcriptional regulation by RUNX2); CDK1 phosphorylates LPIN (in Depolymerization of the Nuclear Lamina)

Reaction 26: CCNA:CDK1/2 complexes and CCNB1:CDK1 complexes phosphorylate FOXM1
Equation: ATP + FOXM1 => phospho-FOXM1 {O-phospho-L-threonine at 611} + ADP
Takes place in: nucleoplasm
Enzyme or catalyst: p-CDK1/2:CCNA/p-T161-CDK1:CCNB1, cyclin-dependent protein serine/threonine kinase activity (active unit: CDK1) (EC 2.7.11.22)
Where:
  p-CDK1/2:CCNA/p-T161-CDK1:CCNB1 = any of CCNA:p-CDK1/2, CCNB1:p-T161-CDK1
  CCNA:p-CDK1/2 = any of CCNA:p-T161-CDK1, CCNA:p-T160-CDK2
  CCNA:p-T160-CDK2 = complex of CCNA, phospho-CDK2
  CCNA = any of CCNA1, CCNA2
  phospho-CDK2: with O-phospho-L-threonine at 160
PMID: 15024056, 18285455, 19160488
Followed by: step 27
Leads on, in another pathway, to: PLK1 binds FOXM1 (in Polo-like kinase mediated events)

Reaction 27: PP2A-PPP2R2A dephosphorylates FOXM1
Equation: phospho-FOXM1 {O-phospho-L-threonine at 611} + H2O => Pi + FOXM1
Takes place in: nucleoplasm
Enzyme or catalyst: PP2A-PPP2R2A, protein serine/threonine phosphatase activity (EC 3.1.3.16)
Where:
  PP2A-PPP2R2A = complex of PPP2R2A, PP2A-subunit A, PP2A-catalytic subunit C
  PP2A-subunit A = any of PPP2R1A, PPP2R1B
  PP2A-catalytic subunit C = any of PPP2CA, PPP2CB
PMID: 21813648

Reaction 28: Formation of CCNA1:CDK1 complex
Equation: CCNA1 + CDK1 => CCNA1:CDK1
Takes place in: cytosol
Where:
  CCNA1:CDK1 = complex of CCNA1, CDK1
PMID: 9041194, 16007189, 10068680, 19056339
Followed by: step 30

Reaction 29: Formation of CCNA2:CDK1 complex
Equation: CCNA2 + CDK1 => CCNA2:CDK1
Takes place in: cytosol
Where:
  CCNA2:CDK1 = complex of CCNA2, CDK1
PMID: 20347419, 19061641, 8423786, 19056339
Followed by: step 30

Reaction 30: PKMYT1 phosphorylates CCNA:CDK1
Equation: CCNA:CDK1 + ATP => phospho-Cdc2(Thr 14):Cyclin A + ADP
Takes place in: cytosol
Enzyme or catalyst: PKMYT1, protein serine/threonine kinase activity (EC 2.7.11.-)
Where:
  CCNA:CDK1 = any of CCNA2:CDK1, CCNA1:CDK1
  phospho-Cdc2(Thr 14):Cyclin A = any of CCNA2:p-T14-CDK1, CCNA1:p-T14-CDK1
  CCNA2:p-T14-CDK1 = complex of CCNA2, p-T14-CDK1
  CCNA1:p-T14-CDK1 = complex of p-T14-CDK1, CCNA1
PMID: 9001210, 33207203, 9268380
Followed by: step 31

Reaction 31: Translocation of CCNA:p-T14-CDK1 to the nucleus
Equation: phospho-Cdc2(Thr 14):Cyclin A [cytosol] => Cyclin A:phospho-Cdc2(Thr 14) [nucleoplasm]
Where:
  Cyclin A:phospho-Cdc2(Thr 14) = any of CCNA2:p-T14-CDK1, CCNA1:p-T14-CDK1
PMID: 10716937, 1717476, 11907280, 8282760

Reaction 32: PP2A methylation by LCMT1
Equation: SAM + PP2A => SAH + MeL-PP2A
Takes place in: nucleoplasm
Enzyme or catalyst: LCMT1, protein C-terminal leucine carboxyl O-methyltransferase activity (EC 2.1.1.233)
Where:
  SAM = S-adenosyl-L-methionine zwitterion
  PP2A = complex of PP2A-subunit A, PPP2R3B,PPP2R2A, PP2A-catalytic subunit C
  PPP2R3B,PPP2R2A = any of PPP2R3B, PPP2R2A
  SAH = S-adenosyl-L-homocysteine zwitterion
  MeL-PP2A = complex of PP2A-subunit A, PPP2R3B,PPP2R2A, MeL-PPP2CA,MeL-PPP2CB
  MeL-PPP2CA,MeL-PPP2CB = any of MeL-PPP2CA, MeL-PPP2CB
  MeL-PPP2CA: with N-methyl-L-leucine at 309
  MeL-PPP2CB: with N-methyl-L-leucine at 309
PMID: 18291659, 27507813, 17635907, 18596935, 27913678, 17803990, 8396127, 18394995, 11752649, 10318862, 26678046, 8650216, 7721943, 21292165, 21044074, 17724024, 27752512, 14748741, 10600115, 24466300, 11060018
Followed by: step 33

Reaction 33: PP2A demethylation by PPME1
Equation: H2O + MeL-PP2A => PP2A + methanol
Takes place in: nucleoplasm
Enzyme or catalyst: PPME1, protein methylesterase activity (EC 3.1.1.89)
PMID: 18291659, 27507813, 17635907, 18596935, 27913678, 17803990, 8396127, 18394995, 11752649, 10318862, 26678046, 8650216, 7721943, 21292165, 21044074, 17724024, 27752512, 14748741, 10600115, 24466300, 11060018

Genes (30): A0A8I3NMS6, BORA, CCNA1, CCNA2, CCNB1, CCNB2, CDC25A, CDC25B, CDC25C, CDK1, CDK2, FOXM1, FZR1, HJURP, LCMT1, MIS18BP1, OBI1, PKMYT1, PLK1, PPME1, PPP2CA, PPP2CB, PPP2R1A, PPP2R1B, PPP2R2A, PPP2R3B, SGO1, TICRR, WEE1, XPO1